Pathway: Histidine metabolism - Natronomonas pharaonis
KEGG pathway nph00340
Organism: Natronomonas pharaonis (Prokaryotes > Archaea > Methanobacteriota > Natronomonas)
Derived from the reference map by orthology, which does not show that the pathway is active here.
Class: Metabolism > Amino acid metabolism

Histidine biosynthesis, PRPP => histidine (module M00026, partly present):
(1) 5-Phospho-alpha-D-ribose 1-diphosphate <=> 1-(5-Phospho-D-ribosyl)-ATP. 1-(5-Phospho-D-ribosyl)-ATP + Diphosphate <=> ATP + 5-Phospho-alpha-D-ribose 1-diphosphate (R01071, EC 2.4.2.17). Catalysed by ATP phosphoribosyltransferase: hisG (NP_1062A).
(2) 1-(5-Phospho-D-ribosyl)-ATP => Phosphoribosyl-AMP. 1-(5-Phospho-D-ribosyl)-ATP + H2O <=> Phosphoribosyl-AMP + Diphosphate (R04035, EC 3.6.1.31). Catalysed by phosphoribosyl-ATP pyrophosphohydrolase: hisE (NP_0470A).
(3) Phosphoribosyl-AMP => 5-(5-Phospho-D-ribosylaminoformimino)-1-(5-phosphoribosyl)-imidazole-4-carboxamide. Phosphoribosyl-AMP + H2O <=> 5-(5-Phospho-D-ribosylaminoformimino)-1-(5-phosphoribosyl)-imidazole-4-carboxamide (R04037, EC 3.5.4.19). Catalysed by phosphoribosyl-AMP cyclohydrolase: hisI (NP_5154A).
(4) 5-(5-Phospho-D-ribosylaminoformimino)-1-(5-phosphoribosyl)-imidazole-4-carboxamide <=> N-(5'-Phospho-D-1'-ribulosylformimino)-5-amino-1-(5''-phospho-D-ribosyl)-4-imidazolecarboxamide (R04640, EC 5.3.1.16). Catalysed by phosphoribosylformimino-5-aminoimidazole carboxamide ribotide isomerase: hisA (NP_1268A).
(5) N-(5'-Phospho-D-1'-ribulosylformimino)-5-amino-1-(5''-phospho-D-ribosyl)-4-imidazolecarboxamide => D-erythro-1-(Imidazol-4-yl)glycerol 3-phosphate. N-(5'-Phospho-D-1'-ribulosylformimino)-5-amino-1-(5''-phospho-D-ribosyl)-4-imidazolecarboxamide + L-Glutamine <=> D-erythro-1-(Imidazol-4-yl)glycerol 3-phosphate + 1-(5'-Phosphoribosyl)-5-amino-4-imidazolecarboxamide + L-Glutamate (R04558, EC 4.3.2.10). Catalysed by imidazole glycerol-phosphate synthase subunit HisF: hisF (NP_4158A); imidazole glycerol-phosphate synthase subunit HisH: hisH (NP_0082A).
(6) D-erythro-1-(Imidazol-4-yl)glycerol 3-phosphate => 3-(Imidazol-4-yl)-2-oxopropyl phosphate. D-erythro-1-(Imidazol-4-yl)glycerol 3-phosphate <=> 3-(Imidazol-4-yl)-2-oxopropyl phosphate + H2O (R03457, EC 4.2.1.19). Catalysed by imidazoleglycerol-phosphate dehydratase: hisB (NP_2258A).
(7) 3-(Imidazol-4-yl)-2-oxopropyl phosphate <=> L-Histidinol phosphate. L-Histidinol phosphate + 2-Oxoglutarate <=> 3-(Imidazol-4-yl)-2-oxopropyl phosphate + L-Glutamate (R03243, EC 2.6.1.9). Catalysed by histidinol-phosphate aminotransferase: hisC (NP_2140A).
(8) L-Histidinol phosphate => L-Histidinol. Reaction R03013. No gene is listed for this step.
(9) L-Histidinol => L-Histidinal. L-Histidinol + NAD+ <=> L-Histidinal + NADH + H+ (R03012, EC 1.1.1.23). Catalysed by histidinol dehydrogenase: hisD (NP_2876A).
(10) L-Histidinal => L-Histidine. L-Histidinal + H2O + NAD+ <=> L-Histidine + NADH + H+ (R01163, EC 1.1.1.23). Catalysed by histidinol dehydrogenase: hisD.

Further reactions:
Imidazole-4-acetaldehyde => Imidazole-4-acetate. Imidazole-4-acetaldehyde + NAD+ + H2O <=> Imidazole-4-acetate + NADH + H+ (R04065, EC 1.2.1.3). Catalysed by aldehyde dehydrogenase (NAD+): aldH2 (NP_3020A).

Compounds on the reference map, across all species:
L-Glutamate; 2-Oxoglutarate; L-Aspartate; 5-Phospho-alpha-D-ribose 1-diphosphate; L-Histidine; Carnosine; Histamine; N-Formimino-L-glutamate; Urocanate; L-Histidinol; N-Formyl-L-aspartate; N-Formyl-L-glutamate; L-Histidinol phosphate; N(pi)-Methyl-L-histidine; beta-Alanyl-N(pi)-methyl-L-histidine; 3-(Imidazol-4-yl)-2-oxopropyl phosphate; L-Histidinal; 1-(5-Phospho-D-ribosyl)-ATP; Phosphoribosyl-AMP; Imidazole-4-acetate; Imidazol-5-yl-pyruvate; N-Formimino-L-aspartate; 4-Imidazolone-5-propanoate; 1-(5-Phosphoribosyl)imidazole-4-acetate; D-erythro-1-(Imidazol-4-yl)glycerol 3-phosphate; 1-(5'-Phosphoribosyl)-5-amino-4-imidazolecarboxamide; 5-(5-Phospho-D-ribosylaminoformimino)-1-(5-phosphoribosyl)-imidazole-4-carboxamide; N-(5'-Phospho-D-1'-ribulosylformimino)-5-amino-1-(5''-phospho-D-ribosyl)-4-imidazolecarboxamide; N-Methylhistamine; Imidazole-4-acetaldehyde; (1-Ribosylimidazole)-4-acetate; 4-Imidazolone-5-acetate; 4-(beta-Acetylaminoethyl)imidazole; Hydantoin-5-propionate; Imidazole lactate; Ergothioneine; Thiourocanic acid; 4-Oxoglutaramate; Hercynine; Methylimidazole acetaldehyde; Methylimidazoleacetic acid; N-Carbamyl-L-glutamate; Isoglutamine; Formylisoglutamine; Dihydrourocanate; S-(Hercyn-2-yl)-L-cysteine S-oxide; gamma-L-Glutamyl-S-(hercyn-2-yl)-L-cysteine S-oxide

Related pathways:
Pentose phosphate pathway; Purine metabolism; Alanine, aspartate and glutamate metabolism
